A KEGG organism pathway
Organism: Mycolicibacterium mucogenicum (Prokaryotes > Bacteria > Actinomycetota > Mycolicibacterium)
Genes are placed on KEGG's reference pathway by orthology. The organism may not use every step.
Only part of this genome's gene assignments is listed here.

[Reactions]
* Urea => CO2. Urea + H2O <=> CO2 + 2 Ammonia (R00131, EC 3.5.1.5). Catalysed by urease subunit alpha: C1S78_015575; urease subunit beta: C1S78_015580; urease subunit gamma: C1S78_015585.
* Urea => Urea-1-carboxylate. ATP + Urea + HCO3- <=> ADP + Orthophosphate + Urea-1-carboxylate (R00774, EC 6.3.4.6). Catalysed by urea/guanidine carboxylase: C1S78_017065.
* Urea-1-carboxylate => CO2. Urea-1-carboxylate + H2O <=> 2 CO2 + 2 Ammonia (R00005, EC 3.5.1.54). Catalysed by allophanate hydrolase: C1S78_000815, atzF (C1S78_017060).
* Urea => HCO3-. Urea + 2 H2O <=> HCO3- + 2 Ammonia (R13420, EC 3.5.1.5). Catalysed by urease subunit alpha: C1S78_015575; urease subunit beta: C1S78_015580; urease subunit gamma: C1S78_015585.
* ATP + Guanidine + HCO3- <=> ADP + Orthophosphate + Carboxyguanidine (R13626, EC 6.3.4.26). Catalysed by urea/guanidine carboxylase: C1S78_017065.

This pathway is Atrazine degradation - Mycolicibacterium mucogenicum.
KEGG pathway mmuc00791
Class: Metabolism > Xenobiotics biodegradation and metabolism
